# Protein homeostasis > ubiquitin-proteasome system > ubiquitin-fold protein deconjugation > ubiquitin deconjugation

Organism: Zea mays
Source: MapMan bin assignment (PLAZA 5.0)

Protein homeostasis > ubiquitin-proteasome system > ubiquitin-fold protein deconjugation > ubiquitin deconjugation > UBP deubiquitinase activities (34):
- LOC100193497 (Ubiquitin carboxyl-terminal hydrolase)
- LOC100193936 (uncharacterized LOC100193936)
- LOC100194235 (uncharacterized LOC100194235)
- LOC100194291 (putative ubiquitin carboxyl-terminal hydrolase superfamily protein)
- LOC100216580 (uncharacterized LOC100216580)
- LOC100274352 (uncharacterized LOC100274352)
- LOC100277781 (uncharacterized LOC100277781)
- LOC100280339 (putative ubiquitin carboxyl-terminal hydrolase superfamily protein)
- LOC100281515 (UBP25)
- LOC100282385 (ubiquitin carboxyl-terminal hydrolase 6)
- LOC100285328 (UBP26)
- LOC100304268 (putative ubiquitin carboxyl-terminal hydrolase superfamily protein)
- LOC100381748 (Ubiquitin carboxyl-terminal hydrolase 13)
- LOC100383306 (ubiquitin carboxyl-terminal hydrolase 12)
- LOC100383827 (Ubiquitin carboxyl-terminal hydrolase 13)
- LOC100384307 (uncharacterized LOC100384307)
- LOC100384703 (ubiquitin carboxyl-terminal hydrolase)
- LOC103626998 (ubiquitin carboxyl-terminal hydrolase 15)
- LOC103629692 (ubiquitin carboxyl-terminal hydrolase 18)
- LOC103633533 (ubiquitin carboxyl-terminal hydrolase 24)
- LOC103634170 (ubiquitin carboxyl-terminal hydrolase 18)
- LOC103635830 (ubiquitin carboxyl-terminal hydrolase 25)
- LOC103635995 (ubiquitin carboxyl-terminal hydrolase 6-like)
- LOC103637980 (ubiquitin carboxyl-terminal hydrolase 23)
- LOC103638427 (ubiquitin carboxyl-terminal hydrolase 9)
- LOC103643160 (ubiquitin carboxyl-terminal hydrolase 17-like)
- LOC103645851 (ubiquitin carboxyl-terminal hydrolase 22)
- LOC103646933 (ubiquitin carboxyl-terminal hydrolase 5)
- LOC103647570 (ubiquitin carboxyl-terminal hydrolase 2)
- LOC103650275 (ubiquitin carboxyl-terminal hydrolase 8)
- LOC103651156 (ubiquitin carboxyl-terminal hydrolase 13)
- LOC103653200 (ubiquitin carboxyl-terminal hydrolase 1)
- LOC103654750 (ubiquitin carboxyl-terminal hydrolase 15)
- Zm00001eb159190

Protein homeostasis > ubiquitin-proteasome system > ubiquitin-fold protein deconjugation > ubiquitin deconjugation > OTU deubiquitinase activities (18):
LOC100192862, LOC100193463, LOC100217258, LOC100273272, LOC100279494, LOC100279737, LOC100281212, LOC100282393, LOC100284472, LOC100284877, LOC100285337, LOC100285430, LOC100383706, LOC103164604, LOC103645785, Zm00001eb144440, Zm00001eb353770, Zm00001eb423140

Protein homeostasis > ubiquitin-proteasome system > ubiquitin-fold protein deconjugation > ubiquitin deconjugation > UCH deubiquitinase activities (7):
- LOC100282795 (ubiquitin carboxyl-terminal hydrolase isozyme L3)
- LOC100272329 (Ubiquitin carboxyl-terminal hydrolase 3)
- LOC100191221 (uncharacterized LOC100191221)
- LOC103653253 (ubiquitin carboxyl-terminal hydrolase 2)
- LOC100191319 (uncharacterized LOC100191319)
- LOC100381623 (uncharacterized LOC100381623)
- LOC100382000 (uncharacterized LOC100382000)

Identifier: 19.2.3.1
Parent bin: Protein homeostasis > ubiquitin-proteasome system > ubiquitin-fold protein deconjugation
Child terms with annotated genes: Protein homeostasis > ubiquitin-proteasome system > ubiquitin-fold protein deconjugation > ubiquitin deconjugation > UBP deubiquitinase activities (34); Protein homeostasis > ubiquitin-proteasome system > ubiquitin-fold protein deconjugation > ubiquitin deconjugation > OTU deubiquitinase activities (18); Protein homeostasis > ubiquitin-proteasome system > ubiquitin-fold protein deconjugation > ubiquitin deconjugation > UCH deubiquitinase activities (7)
